Urate degradation in Malus baccata

Class: Purine metabolism. Proteins placed by automatic annotation (unreviewed entries).

Other members. Genes: C1H46_034540 (A0A540L0A4), C1H46_026724 (A0A540LML4)
